Pathway: Riboflavin metabolism - Hahella chejuensis
KEGG pathway hch00740
Organism: Hahella chejuensis (Prokaryotes > Bacteria > other Gammaproteobacteria > Hahella)
Derived from the reference map by orthology, which does not show that the pathway is active here.
Class: Metabolism > Metabolism of cofactors and vitamins

## Riboflavin biosynthesis, plants and bacteria, GTP => riboflavin/FMN/FAD (module M00125, partly present)
1. GTP => 2,5-Diamino-6-(5-phospho-D-ribosylamino)pyrimidin-4(3H)-one. GTP + 4 H2O <=> Formate + 2,5-Diamino-6-(5-phospho-D-ribosylamino)pyrimidin-4(3H)-one + 2 Orthophosphate (R00425, EC 3.5.4.25). Catalysed by GTP cyclohydrolase II: HCH_05867; 3,4-dihydroxy 2-butanone 4-phosphate synthase / GTP cyclohydrolase II: HCH_05955.
2. 2,5-Diamino-6-(5-phospho-D-ribosylamino)pyrimidin-4(3H)-one => 5-Amino-6-(5'-phosphoribosylamino)uracil. 2,5-Diamino-6-(5-phospho-D-ribosylamino)pyrimidin-4(3H)-one + H2O <=> 5-Amino-6-(5'-phosphoribosylamino)uracil + Ammonia (R03459, EC 3.5.4.26). Catalysed by diaminohydroxyphosphoribosylaminopyrimidine deaminase / 5-amino-6-(5-phosphoribosylamino)uracil reductase: ribD (HCH_05957).
3. 5-Amino-6-(5'-phosphoribosylamino)uracil => 5-Amino-6-(5'-phospho-D-ribitylamino)uracil. 5-Amino-6-(5'-phospho-D-ribitylamino)uracil + NADP+ <=> 5-Amino-6-(5'-phosphoribosylamino)uracil + NADPH + H+ (R03458, EC 1.1.1.193). Catalysed by diaminohydroxyphosphoribosylaminopyrimidine deaminase / 5-amino-6-(5-phosphoribosylamino)uracil reductase: ribD.
4. 5-Amino-6-(5'-phospho-D-ribitylamino)uracil => 5-Amino-6-(1-D-ribitylamino)uracil. Reaction R07280. No gene is listed for this step.
5. New starting compound: D-Ribulose 5-phosphate => L-3,4-Dihydroxybutan-2-one 4-phosphate. D-Ribulose 5-phosphate <=> L-3,4-Dihydroxybutan-2-one 4-phosphate + Formate (R07281, EC 4.1.99.12). Catalysed by 3,4-dihydroxy 2-butanone 4-phosphate synthase: ribB (HCH_01388); 3,4-dihydroxy 2-butanone 4-phosphate synthase / GTP cyclohydrolase II: HCH_05955.
6. 5-Amino-6-(1-D-ribitylamino)uracil + L-3,4-Dihydroxybutan-2-one 4-phosphate => 6,7-Dimethyl-8-(D-ribityl)lumazine. 5-Amino-6-(1-D-ribitylamino)uracil + L-3,4-Dihydroxybutan-2-one 4-phosphate <=> 6,7-Dimethyl-8-(D-ribityl)lumazine + 2 H2O + Orthophosphate (R04457, EC 2.5.1.78). Catalysed by 6,7-dimethyl-8-ribityllumazine synthase: ribH (HCH_05954).
7. 6,7-Dimethyl-8-(D-ribityl)lumazine => Riboflavin. 2 6,7-Dimethyl-8-(D-ribityl)lumazine <=> Riboflavin + 5-Amino-6-(1-D-ribitylamino)uracil (R00066, EC 2.5.1.9). Catalysed by riboflavin synthase: ribE1 (HCH_02673), ribE2 (HCH_05956).
8. Riboflavin => FMN. ATP + Riboflavin <=> ADP + FMN (R00549, EC 2.7.1.26). Catalysed by riboflavin kinase / FMN adenylyltransferase: ribF (HCH_05934).
9. FMN => FAD. ATP + FMN <=> Diphosphate + FAD (R00161, EC 2.7.7.2). Catalysed by riboflavin kinase / FMN adenylyltransferase: ribF.

## Further reactions
- Reduced FMN => Dimethylbenzimidazole. Reduced FMN + Oxygen <=> Dimethylbenzimidazole + D-Erythrose 4-phosphate + H2O (R09083, EC 1.13.11.79). Catalysed by 5,6-dimethylbenzimidazole synthase: HCH_06460.
- Dimethylallyl phosphate + Reduced FMN => Prenylated FMNH2. Dimethylallyl phosphate + Reduced FMN <=> Prenylated FMNH2 + Orthophosphate (R11225, EC 2.5.1.129). Catalysed by flavin prenyltransferase: HCH_05796.
- Dimethylallyl diphosphate => Dimethylallyl phosphate. Dimethylallyl diphosphate + H2O <=> Dimethylallyl phosphate + Orthophosphate (R12896, EC 3.6.1.-). Catalysed by ADP-ribose diphosphatase: HCH_05994.
